A KEGG organism pathway
Organism: Pediculus humanus corporis (human body louse) (Eukaryotes > Animals > Insects > other Insecta)
Projected from a reference pathway through KEGG orthologs, so not all of it need apply to this organism.

Interactions and regulation (reference wiring, genes placed by orthology):
Key: -> activation, -| inhibition, => induced expression, =| repressed expression, --- binding, -+- dissociation, ..> indirect effect, -/- lost interaction, ... state change.
Phum_PHUM441290 [IRS1] -> Phum_PHUM169940 [PIK3CA_B_D]/Phum_PHUM512110 [PIK3R1_2_3]
Phum_PHUM169940 [PIK3CA_B_D]/Phum_PHUM512110 [PIK3R1_2_3] -> Phosphatidylinositol-3,4,5-trisphosphate
Phosphatidylinositol-3,4,5-trisphosphate -> Phum_PHUM299490 [AKT]
Phum_PHUM299490 [AKT] -> Phum_PHUM559430 [ADCY1] group (Phum_PHUM559430 [ADCY1], Phum_PHUM294440 [ADCY2], Phum_PHUM149090 [ADCY3], Phum_PHUM176700 [ADCY8], Phum_PHUM155150 [ADCY9])
Phum_PHUM299490 [AKT] -| Phum_PHUM222030 [FOXO3]/Phum_PHUM222020 [FOXO3] (phosphorylation)
Phum_PHUM299490 [AKT] -> Phum_PHUM268820 [MTOR]/Phum_PHUM444970 [RAPTOR]/Phum_PHUM138270 [AKT1S1] (phosphorylation)
Phum_PHUM299490 [AKT] -> Phum_PHUM029040 [PRKAA]/Phum_PHUM368580 [PRKAB]/Phum_PHUM157150 [PRKAG] (indirect effect)
Phum_PHUM559430 [ADCY1] group -> 3',5'-Cyclic AMP
3',5'-Cyclic AMP -> Phum_PHUM488810 [PKA]/Phum_PHUM137480 [PKA]/Phum_PHUM318270 [PKA]
Phum_PHUM488810 [PKA]/Phum_PHUM137480 [PKA]/Phum_PHUM318270 [PKA] -| Phum_PHUM222030 [FOXO3]/Phum_PHUM222020 [FOXO3] (phosphorylation)
Phum_PHUM222030 [FOXO3]/Phum_PHUM222020 [FOXO3] => Phum_PHUM352040 [SOD2]; Phum_PHUM336860 [katE]; Phum_PHUM491030 [ATG5]
Phum_PHUM029040 [PRKAA]/Phum_PHUM368580 [PRKAB]/Phum_PHUM157150 [PRKAG] -| Phum_PHUM268820 [MTOR]/Phum_PHUM444970 [RAPTOR]/Phum_PHUM138270 [AKT1S1]
Phum_PHUM268820 [MTOR]/Phum_PHUM444970 [RAPTOR]/Phum_PHUM138270 [AKT1S1] -> Phum_PHUM176660 [RPS6KB] (phosphorylation)
Phum_PHUM380970 [KRAS] -> Phum_PHUM169940 [PIK3CA_B_D]/Phum_PHUM512110 [PIK3R1_2_3]
Phum_PHUM299490 [AKT] -> Phum_PHUM268820 [MTOR]/Phum_PHUM444970 [RAPTOR] (phosphorylation)
Phum_PHUM222030 [FOXO3]/Phum_PHUM222020 [FOXO3] => Phum_PHUM352040 [SOD2] group (Phum_PHUM352040 [SOD2], Phum_PHUM509790 [SOD1], Phum_PHUM102690 [SOD1], Phum_PHUM600380 [SOD1]); Phum_PHUM484760 [HSPA1_6_8] group (Phum_PHUM484760 [HSPA1_6_8], Phum_PHUM018540 [HSPA1_6_8], Phum_PHUM333930 [HSPA1_6_8], Phum_PHUM126800 [HSPA1_6_8], Phum_PHUM370660 [CRYAB], Phum_PHUM080350 [CRYAB], Phum_PHUM080370 [CRYAB])
Phum_PHUM268820 [MTOR]/Phum_PHUM444970 [RAPTOR] -> Phum_PHUM176660 [RPS6KB] (phosphorylation)
Phum_PHUM268820 [MTOR]/Phum_PHUM444970 [RAPTOR] -| Phum_PHUM269150 [EIF4EBP2]
Phum_PHUM269150 [EIF4EBP2] => Phum_PHUM352040 [SOD2] group; Phum_PHUM484760 [HSPA1_6_8] group
Phum_PHUM569840 [SIRT1] -> Phum_PHUM222030 [FOXO3]/Phum_PHUM222020 [FOXO3]
Phum_PHUM029040 [PRKAA]/Phum_PHUM368580 [PRKAB]/Phum_PHUM157150 [PRKAG] -| Phum_PHUM268820 [MTOR]/Phum_PHUM444970 [RAPTOR]
Phum_PHUM158460 [HDAC1_2] -| Phum_PHUM569840 [SIRT1] (indirect effect)
Phum_PHUM441290 [IRS1] -> Phum_PHUM169940 [PIK3CA_B_D]
Phum_PHUM169940 [PIK3CA_B_D] -> Phosphatidylinositol-3,4,5-trisphosphate
Phum_PHUM176660 [RPS6KB] -| Phum_PHUM546090 [FOXA2]
Phum_PHUM546090 [FOXA2] => Phum_PHUM352040 [SOD2]; Phum_PHUM336860 [katE]
Phum_PHUM380970 [KRAS] -> Phum_PHUM475810 [adenylate cyclase]
Phum_PHUM475810 [adenylate cyclase] -> 3',5'-Cyclic AMP

Genes:
Phum_PHUM441290: insulin receptor substrate-1, putative [K16172]
Phum_PHUM380970: ras, putative [K07827]
Phum_PHUM169940: Phosphatidylinositol-4,5-bisphosphate 3-kinase catalytic subunit beta isoform, putative [K00922; EC 2.7.1.153]
Phum_PHUM512110: Phosphatidylinositol 3-kinase regulatory subunit alpha, putative [K02649]
Phum_PHUM299490: RAC protein kinase DRAC-PK85, putative [K04456; EC 2.7.11.1]
Phum_PHUM559430: adenylate cyclase type, putative [K08041; EC 4.6.1.1]
Phum_PHUM294440: adenylate cyclase, putative [K08042; EC 4.6.1.1]
Phum_PHUM149090: adenylate cyclase type, putative [K08043; EC 4.6.1.1]
Phum_PHUM176700: adenylate cyclase type, putative [K08048; EC 4.6.1.1]
Phum_PHUM155150: adenylate cyclase type IX, putative [K08049; EC 4.6.1.1]
Phum_PHUM488810: cAMP-dependent protein kinase catalytic subunit, putative [K04345; EC 2.7.11.11]
Phum_PHUM137480: cAMP-dependent protein kinase catalytic subunit, putative [K04345; EC 2.7.11.11]
Phum_PHUM318270: cAMP-dependent protein kinase catalytic subunit, putative [K04345; EC 2.7.11.11]
Phum_PHUM222030: forkhead protein/ forkhead protein domain, putative [K09408]
Phum_PHUM222020: forkhead protein/ forkhead protein domain, putative [K09408]
Phum_PHUM352040: superoxide dismutase, putative [K04564; EC 1.15.1.1]
Phum_PHUM336860: Catalase, putative [K03781; EC 1.11.1.6]
Phum_PHUM491030: Autophagy protein, putative [K08339]
Phum_PHUM029040: 5'-AMP-activated protein kinase catalytic subunit alpha-2, putative [K07198; EC 2.7.11.31]
Phum_PHUM368580: 5'-AMP-activated protein kinase subunit beta-2, putative [K07199]
Phum_PHUM157150: AMP-activated protein kinase, gamma regulatory subunit, putative [K07200]
Phum_PHUM268820: Phosphatidylinositol 3-kinase tor2, putative [K07203; EC 2.7.11.1]
Phum_PHUM444970: Regulatory-associated protein of mTOR, putative [K07204]
Phum_PHUM138270: hypothetical protein [K16184]
Phum_PHUM176660: RAC protein kinase DRAC-PK85, putative [K04688; EC 2.7.11.1]
Phum_PHUM569840: NAD-dependent deacetylase HST1, putative [K11411; EC 2.3.1.286]
Phum_PHUM509790: superoxide dismutase, putative [K04565; EC 1.15.1.1]
Phum_PHUM102690: superoxide dismutase, putative [K04565; EC 1.15.1.1]
Phum_PHUM600380: superoxide dismutase, putative [K04565; EC 1.15.1.1]
Phum_PHUM269150: eukaryotic translation initiation factor 4E-binding protein, putative [K18644]
Phum_PHUM484760: Heat shock cognate 71 kDa protein, putative [K03283]
Phum_PHUM018540: Heat shock 70 kDa protein cognate, putative [K03283]
Phum_PHUM333930: Heat shock protein, putative [K03283]
Phum_PHUM126800: Heat shock protein 70 A2, putative [K03283]
Phum_PHUM370660: protein lethal, putative [K09542]
Phum_PHUM080350: protein lethal, putative [K09542]
Phum_PHUM080370: protein lethal, putative [K09542]
Phum_PHUM158460: histone deacetylase RPD3, putative [K06067; EC 3.5.1.98]
Phum_PHUM546090: protein fork head, putative [K08035]
Phum_PHUM475810: adenylate cyclase type, putative [K01768; EC 4.6.1.1]
Phum_PHUM581650: suppressor of potassium transport defect, putative [K03695]

Name of this pathway: Longevity regulating pathway - multiple species - Pediculus humanus corporis (human body louse)
KEGG pathway phu04213
Class: Organismal Systems > Aging
